Pathway: Cytoskeleton in muscle cells - Volvox carteri f. nagariensis
KEGG pathway vcn04820
Organism: Volvox carteri f. nagariensis (Eukaryotes > Plants > Green algae > Chlorophyceae)
Derived from the reference map by orthology, which does not show that the pathway is active here.
Class: Cellular Processes > Cell motility

## Genes
  VOLCADRAFT_117002: hypothetical protein [K06236]
  VOLCADRAFT_86409: hypothetical protein [K06236]
  VOLCADRAFT_88366: hypothetical protein [K06236]
  VOLCADRAFT_89164: hypothetical protein [K06236]
  VOLCADRAFT_89516: hypothetical protein [K06236]
  VOLCADRAFT_97335: hypothetical protein [K06236]
  VOLCADRAFT_98326: hypothetical protein [K06236]
  VOLCADRAFT_86130: hypothetical protein [K19720]
  VOLCADRAFT_88396: hypothetical protein [K19720]
  VOLCADRAFT_96360: hypothetical protein [K19720]
  VOLCADRAFT_78789: hypothetical protein [K01539; EC 7.2.2.13]
  VOLCADRAFT_79991: hypothetical protein [K01689; EC 4.2.1.11]
  VOLCADRAFT_68574: hypothetical protein [K01490; EC 3.5.4.6]
